Organism: Furculomyces boomerangus. Proteins placed by automatic annotation (unreviewed entries).

Sub-pathway: (S)-malate from isocitrate
Step 2 of 2: malate synthase (EC 2.3.3.9). Genes: BB559_006680 (A0A2T9Y145)
  glyoxylate + acetyl-CoA + H2O = (S)-malate + CoA + H(+) [RHEA:18181]

Pathway: glyoxylate cycle (carbohydrate metabolism) in Furculomyces boomerangus.
